Pathway: sodium-glucose cotransporter mediated glucose transport pathway
Species: Rattus rattus
Database: Rat Genome Database Pathway Ontology annotations
Description: The sodium-glucose or the sodium-dependent glucose cotransporters are characterized by the presence of 14 transmembrane alpha-helices. The N- and C-termini are responsible for permeating sodium and sugar, respectively.
Identifier: PW:0000561
Parent terms: is a glucose transport pathway
Evidence codes: ISO sequence orthology

Genes annotated directly (2):
- Slc5a2 (solute carrier family 5 member 2): ISO PMID:15449578
- Slc5a1 (solute carrier family 5 member 1): ISO PMID:15449578
